# Glycerolipid metabolism - Serratia proteamaculans
KEGG pathway spe00561
Organism: Serratia proteamaculans (Prokaryotes > Bacteria > Enterobacteria > Serratia)
Projected from a reference pathway through KEGG orthologs, so not all of it need apply to this organism.
Class: Metabolism > Lipid metabolism

## Reactions
- sn-Glycerol 3-phosphate => 1-Acyl-sn-glycerol 3-phosphate. sn-Glycerol 3-phosphate + Acyl-CoA <=> 1-Acyl-sn-glycerol 3-phosphate + CoA (R00851, EC 2.3.1.15). Catalysed by glycerol-3-phosphate O-acyltransferase: Spro_4462.
- 1-Acyl-sn-glycerol 3-phosphate => Phosphatidate. Phosphatidate + CoA <=> 1-Acyl-sn-glycerol 3-phosphate + Acyl-CoA (R02241, EC 2.3.1.51). Catalysed by 1-acyl-sn-glycerol-3-phosphate acyltransferase: Spro_4258.
- Glycerol => sn-Glycerol 3-phosphate. ATP + Glycerol <=> ADP + sn-Glycerol 3-phosphate (R00847, EC 2.7.1.30). Catalysed by glycerol kinase: Spro_2692, Spro_4798.
- Acyl phosphate + sn-Glycerol 3-phosphate => 1-Acyl-sn-glycerol 3-phosphate. Acyl phosphate + sn-Glycerol 3-phosphate <=> 1-Acyl-sn-glycerol 3-phosphate + Orthophosphate (R12241, EC 2.3.1.275). Catalysed by acyl phosphate:glycerol-3-phosphate acyltransferase: Spro_4296.
- 1,2-Diacyl-sn-glycerol => Phosphatidate. ATP + 1,2-Diacyl-sn-glycerol <=> ADP + Phosphatidate (R02240, EC 2.7.1.107). Catalysed by diacylglycerol kinase (ATP): Spro_4461.
- Digalactosyl-diacylglycerol => 1,2-Diacyl-3-beta-D-galactosyl-sn-glycerol. Digalactosyl-diacylglycerol + H2O <=> 1,2-Diacyl-3-beta-D-galactosyl-sn-glycerol + D-Galactose (R04470, EC 3.2.1.22). Catalysed by alpha-galactosidase: Spro_3103.
- Glycerol <=> Glycerone. Glycerol + NAD+ <=> Glycerone + NADH + H+ (R01034, EC 1.1.1.6). Catalysed by glycerol dehydrogenase: Spro_4273.
- Glycerone => Glycerone phosphate. Phosphoenolpyruvate + Glycerone <=> Pyruvate + Glycerone phosphate (R01012, EC 2.7.1.121). Catalysed by phosphoenolpyruvate---glycerone phosphotransferase subunit DhaK: Spro_4272; phosphoenolpyruvate---glycerone phosphotransferase subunit DhaL: Spro_4271; phosphoenolpyruvate---glycerone phosphotransferase subunit DhaM: Spro_4270.
- D-Glyceraldehyde <=> D-Glycerate. D-Glyceraldehyde + NAD+ + H2O <=> D-Glycerate + NADH + H+ (R01752, EC 1.2.1.3). Catalysed by aldehyde dehydrogenase (NAD+): Spro_3867.
- D-Glycerate => 2-Phospho-D-glycerate. D-Glycerate + ATP <=> 2-Phospho-D-glycerate + ADP (R08572, EC 2.7.1.165). Catalysed by glycerate 2-kinase: Spro_1142.
- Glycerol <=> D-Glyceraldehyde. Glycerol + NADP+ <=> D-Glyceraldehyde + NADPH + H+ (R01041, EC 1.1.1.2). Catalysed by alcohol dehydrogenase (NADP+): Spro_4441.
- Acyl-[acyl-carrier protein] => Acyl phosphate. Acyl-[acyl-carrier protein] + Orthophosphate <=> Acyl phosphate + Acyl-carrier protein (R12240, EC 2.3.1.274). Catalysed by phosphate acyltransferase: Spro_1903.
